Target: Slc26a8
Organism: Rattus norvegicus (translated from human by orthology)
Evidence: text mining, prediction, high-throughput screens or automatic expansion of pathway diagrams; not curated as such by hand
Identifier: A0A0U1RS37

Text-mined or predicted regulation:
1. Transcription factors without a cited paper, each regulates transcription of Slc26a8: A0A8I5ZMQ8, Egr1, Foxa1, Gata2, Hnf4a [PAZAR, DoRothEA confidence D]; A6HL66, Nfe2l1 [ReMap, DoRothEA confidence D]; A6JMJ5 [ENCODE-proximal]